EMBL GEMs Desulfosporosinus youngiae DSM 17734, a genome-scale metabolic model of Desulfosporosinus youngiae DSM 17734: subsystems with one or two reactions
The model file names no subsystems; reactions are grouped by the subsystem or pathway that their identifiers have in BiGG, VMH, KEGG or MetaCyc, so a group may be only a fragment of its pathway.

1. 3-oxoadipyl-CoA thiolase, EC 2.3.1.174
   CoA + 3-Oxoadipyl-CoA → Acetyl-CoA + Succinyl-CoA  (cytosol)
   Genes: WP_007779589.1 or WP_007780293.1 or WP_007785319.1 or WP_007785386.1
Subsystem: Benzoate degradation

1. Adenylate kinase (d form)
   DAMP + DATP ⇌ 2 DADP  (cytosol)
   Genes: WP_007783797.1
2. Sulfate adenylyltransferase, EC 2.7.7.4
   ATP + H+ + Sulfate → Adenosine 5'-phosphosulfate + Diphosphate  (cytosol)
   Genes: WP_007781740.1
Subsystem: Nucleotides

1. 4 amino 5 hydroxymethyl 2 methylpyrimidine synthetase
   5-amino-1-(5-phospho-D-ribosyl)imidazole + 2 H+ → 4-Amino-5-hydroxymethyl-2-methylpyrimidine + Glycolaldehyde + Phosphate  (cytosol)
   Genes: WP_007779256.1
2. Thiaminase, EC 3.5.99.2
   H2O + Thiamin → 4-Amino-5-hydroxymethyl-2-methylpyrimidine + 4-Methyl-5-(2-hydroxyethyl)-thiazole + H+  (cytosol)
Subsystem: Thiamine metabolism

1. Phosphoribosylaminoimidazole carboxylase, EC 4.1.1.21
   5-amino-1-(5-phospho-D-ribosyl)imidazole + CO2 ⇌ 5-amino-1-(5-phospho-D-ribosyl)imidazole-4-carboxylate + H+  (cytosol)
   Genes: WP_007779267.1 or (WP_007779267.1 and WP_007786999.1)
Subsystem: IMP Biosynthesis

1. Peroxidase (multiple substrates), EC 1.11.1.7
   Hydrogen peroxide + Methanol → Formaldehyde + 2 H2O  (cytosol)
   Genes: WP_007784954.1
2. Aldehyde dehydrogenase  formaldehyde  NAD, EC 1.2.1.46
   Formaldehyde + H2O + NAD+ → Formate + 2 H+ + NADH  (cytosol)
   Genes: WP_007784846.1
Subsystem: Redox Metabolism

1. Aldehyde dehydrogenase (indole-3-acetaldehyde, NAD), EC 1.2.1.3
   H2O + NAD+ + Indole 3 acetaldehyde → 2 H+ + NADH + Indole 3 acetate  (cytosol)
   Genes: WP_007785289.1
2. Tryptophan transaminase, EC 2.6.1.27
   2-Oxoglutarate + L-Tryptophan ⇌ L-Glutamate + Indolepyruvate  (cytosol)
   Genes: WP_007779429.1 or WP_007784055.1 or WP_007784368.1 or WP_007784788.1 or WP_007785860.1
Subsystem: Tryptophan metabolism

1. Allantoin transport in via proton symport
   Allantoin [extracellular space] + H+ [extracellular space] ⇌ Allantoin [cytosol] + H+ [cytosol]
   Genes: WP_007786019.1
2. Nucleoside diphosphate kinase  ATPIDP, EC 2.7.4.6
   ATP + IDP → ADP + ITP  (cytosol)
   Genes: WP_007778042.1
Subsystem: Purine metabolism

1. L-arginine transport via ABC system, EC 3.6.3.21
   ATP [cytosol] + H2O [cytosol] + L-Arginine [extracellular space] → ADP [cytosol] + L-Arginine [cytosol] + H+ [cytosol] + Phosphate [cytosol]
   Genes: WP_007782745.1 and WP_007782850.1 and WP_007787537.1
2. L-threonine transport via ABC system
   ATP [cytosol] + H2O [cytosol] + L-Threonine [extracellular space] → ADP [cytosol] + H+ [cytosol] + Phosphate [cytosol] + L-Threonine [cytosol]
   Genes: (WP_007781936.1 and WP_007783060.1 and WP_007785435.1 and WP_007785440.1 and WP_007786890.1) or (WP_007786886.1 and WP_007787690.1 and WP_007787692.1 and WP_007787694.1 and WP_007787696.1)
Subsystem: ATP-driven transport

1. Betaine-aldehyde dehydrogenase, EC 1.2.1.8
   Betaine aldehyde + H2O + NADP+ → Glycine betaine + 2 H+ + NADPH  (cytosol)
Subsystem: Alternate Carbon and Nitrogen source, Amines and Polyamines Metabolism

1. Catechol 2 3 dioxygenase, EC 1.13.11.2
   O2 + Catechol → 2-Hydroxymuconate semialdehyde  (cytosol)
2. 2 hydroxymuconic semi aldehyde, EC 3.7.1.9
   H2O + 2-Hydroxymuconate semialdehyde → Formate + 2 H+ + 2-Oxopent-4-enoate  (cytosol)
   Genes: WP_042338610.1
Subsystem: Aromatic Compounds Degradation, Toluene Pathway

1. Cellobiose phosphorylase, EC 2.4.1.20
   Phosphate + Cellobiose ⇌ D-Glucose 1-phosphate + D-Glucose  (cytosol)
   Genes: WP_007784298.1
Subsystem: Cellulose Metabolism

1. Choline dehydrogenase, EC 1.1.1.1
   Choline + NAD+ → Betaine aldehyde + H+ + NADH  (cytosol)
   Genes: WP_007785291.1
Subsystem: Other Amino Acid Metabolism

1. Cyanophycinase
   2 H2O + Cyanophycin (multi-Larginyl-poli [L--aspartic acid]) polimer (n+2) → L-Arginine + L-Aspartate + Cyanophycin (multi-Larginyl-poli [L--aspartic acid]) polimer (n)  (cytosol)
   Genes: WP_007777962.1
2. Cyanophycin sinthetase
   L-Arginine + L-Aspartate + 2 ATP + Cyanophycin (multi-Larginyl-poli [L--aspartic acid]) polimer (n) → 2 ADP + 2 H+ + 2 Phosphate + Cyanophycin (multi-Larginyl-poli [L--aspartic acid]) polimer (n+2)  (cytosol)
   Genes: WP_007777965.1
Subsystem: cyanophycin metabolism

1. Menaquinol oxidase  71 protons
   2 H+ [cytosol] + 0.5 O2 [cytosol] + Menaquinol 7 [cytosol] → H2O [cytosol] + 2 H+ [extracellular space] + Menaquinone 7 [cytosol]
   Genes: WP_007782647.1 and WP_007782649.1
Subsystem: Membrane bioenergetics

1. 2-dehydro-3-deoxy-D-gluconate transport via proton symport, reversible
   2-Dehydro-3-deoxy-D-gluconate [extracellular space] + H+ [extracellular space] ⇌ 2-Dehydro-3-deoxy-D-gluconate [cytosol] + H+ [cytosol]
2. D sorbitol transport in via proton symport
   H+ [extracellular space] + D-Sorbitol [extracellular space] → H+ [cytosol] + D-Sorbitol [cytosol]
Subsystem: Secondary transporters

1. Dihydroxyacetone kinase, EC 2.7.1.29
   ATP + Dihydroxyacetone → ADP + Dihydroxyacetone phosphate + H+  (cytosol)
   Genes: WP_007787498.1
2. D-Glyceraldehyde dehydrogenase, EC 1.2.1.3
   D-Glyceraldehyde + H2O + NAD+ → (R)-Glycerate + 2 H+ + NADH  (cytosol)
   Genes: WP_007785289.1
Subsystem: Glycerolipid metabolism

1. Dihydroneopterin aldolase
   Dihydroneopterin → Glycolaldehyde + 2 Amino 4 hydroxy 6 hydroxymethyl 7 8 dihydropteridine  (cytosol)
   Genes: WP_007778060.1 or WP_085938785.1
2. Dihydropteroate synthase
   4-Aminobenzoate + 2 Amino 4 hydroxy 6 hydroxymethyl 7 8 dihydropteridine → Dihydropteroate + H2O  (cytosol)
   Genes: WP_007778054.1
Subsystem: Folate biosynthesis

1. Formate dehydrogenase, EC 1.2.1.2
   Formate + NAD+ → CO2 + NADH  (cytosol)
   Genes: (WP_007779217.1 and WP_007779441.1) or (WP_007779217.1 and WP_007781913.1)
Subsystem: Methane metabolism

1. Flavodoxin reductase (NADPH)
   2 Flavodoxin semi oxidized + NADPH → 2 Flavodoxin reduced + H+ + NADP+  (cytosol)
Subsystem: Iron uptake and metabolism

1. Ferredoxin---NADP+ reductase, EC 1.18.1.2
   H+ + NADP+ + 2 Reduced ferredoxin ⇌ NADPH + 2 Oxidized ferredoxin  (cytosol)
Subsystem: Photosynthesis

1. Glycine-cleavage complex, EC 1.4.4.2
   Glycine + H+ + Lipoylprotein → CO2 + S Aminomethyldihydrolipoylprotein  (cytosol)
   Genes: WP_007785112.1 and WP_007786481.1 and WP_007786483.1 and WP_007786533.1
2. Dihydrolipoamide dehydrogenase
   NAD+ + Dihydrolipoyl carrier protein LarG → H+ + NADH + Lipoyl carrier protein LarG  (cytosol)
   Genes: WP_007785107.1 and WP_007785112.1
Subsystem: Glycine, serine and threonine metabolism

1. Glycine cleavage complex, EC 2.1.2.10
   5,6,7,8-Tetrahydrofolate + S Aminomethyldihydrolipoylprotein → 5,10-Methylenetetrahydrofolate + Ammonium + Dihydrolipolprotein  (cytosol)
   Genes: WP_007786487.1
Subsystem: One carbon pool by folate

1. Beta-glucuronidase (tryptophanyl)
   H2O + Tryptophanyl-beta-D-glucuronide → D-Glucuronate + H+ + L-Tryptophan  (cytosol)
   Genes: WP_007786540.1
2. Glucuronosyltransferase (tryptophanyl)
   L-Tryptophan + UDP-D-glucuronate ⇌ UDP + Tryptophanyl-beta-D-glucuronide  (cytosol)
Subsystem: Galactose metabolism

1. Glycerate kinase, EC 2.7.1.31
   ATP + (R)-Glycerate → 3-Phospho-D-glycerate + ADP + H+  (cytosol)
   Genes: WP_007784603.1
Subsystem: Glyoxylate Metabolism

1. Glycolate oxidase, EC 1.1.3.15
   Glycolate + O2 → Glyoxylate + Hydrogen peroxide  (cytosol)
   Genes: WP_007780178.1
2. Serine-glyoxilate aminotransferase, EC 2.6.1.45
   Glyoxylate + L-Serine ⇌ Glycine + Hydroxypyruvate  (cytosol)
   Genes: WP_007779517.1
Subsystem: Glyoxylate and dicarboxylate metabolism

1. Glyoxalase I; Ni-dependent, EC 4.4.1.5
   (R)-S-Lactoylglutathione ⇌ Reduced glutathione + Methylglyoxal  (cytosol)
   Genes: WP_007779245.1
Subsystem: Calvin cycle/Pentose phosphate pathway

1. Hydroxylamine reductase, EC 1.7.99.1
   2 H+ + NADH + Hydroxylamine → H2O + NAD+ + Ammonium  (cytosol)
   Genes: WP_007787243.1
Subsystem: Nitrite metabolism

1. 2-hydroxyhepta-2,4-diene-1,7-dioate isomerase
   2-Hydroxyhepta-2-4-dienedioate ⇌ 2-Oxohept-3-ene-1,7-dioate  (cytosol)
   Genes: WP_007784540.1 or WP_007785515.1
Subsystem: Tyrosine metabolism

1. B-ketoacyl synthetase (palmitate, n-C16:0), EC 2.3.1.85
   Acetyl-CoA + 20 H+ + 7 Malonyl-CoA + 14 NADPH → 7 CO2 + 8 CoA + 6 H2O + Hexadecanoate (n-C16:0) + 14 NADP+  (cytosol)
   Genes: WP_007786352.1 and WP_042339976.1
Subsystem: Fatty acid elongation

1. Lactate dehydrogenase
   Menaquinol 8 + 2 Pyruvate + Dihydrolipoyl carrier protein LarG ⇌ 2 D-Lactate + Menaquinone 8 + Lipoyl carrier protein LarG  (cytosol)
   Genes: WP_007780178.1 and WP_007785112.1 and WP_007785209.1
Subsystem: Anaplerotic Pathway

1. Alpha glucosidase, EC 3.2.1.20
   H2O + Maltose → 2 D-Glucose  (cytosol)
   Genes: WP_007782944.1
Subsystem: Starch and sucrose metabolism

1. NAPRTase, EC 2.4.2.11
   H+ + Nicotinate + 5-Phospho-alpha-D-ribose 1-diphosphate → Nicotinate D-ribonucleotide + Diphosphate  (cytosol)
   Genes: WP_007778565.1
Subsystem: Nicotinate and nicotinamide metabolism

1. Ammomnium proton dissociation
   H+ + Ammonia ⇌ Ammonium  (cytosol)
   Genes: none (spontaneous)
Subsystem: Other

1. Nucleoside-triphosphatase (ATP), EC 3.6.4.9
   ATP + H2O → ADP + H+ + Phosphate  (cytosol)
   Genes: WP_007778038.1 or WP_007786400.1 or WP_007786773.1
2. ATP maintenance requirement, EC 3.6.1.15, 3.6.1.3, 3.6.1.5
   ATP + H2O → ADP + H+ + Phosphate  (cytosol)
   Genes: none (spontaneous)
Subsystem: Biomass and maintenance functions

1. Nitrite Reductase (hydroxylamine forming)
   5 H+ + Nitrite + 2 Ferredoxin (reduced form 4:2) → H2O + 2 Ferredoxin (oxidized form 4:2) + Hydroxylamine  (cytosol)
Subsystem: Nitrate Reduction Pathway

1. Phenylacetic acid transport via outer membrane porin
   Phenylacetic acid [extracellular space] ⇌ Phenylacetic acid [periplasm]
   Genes: WP_007786919.1
Subsystem: Aromatic Acid Breakdown

1. Pyruvate carboxylase, EC 6.4.1.1
   ATP + Bicarbonate + Pyruvate → ADP + H+ + Oxaloacetate + Phosphate  (cytosol)
   Genes: WP_007780301.1 or WP_007786813.1 or (WP_007780003.1 and WP_007780004.1)
2. Pyruvate dehydrogenase (dihydrolipoamide dehydrogenase) reversible, EC 1.8.1.4
   NAD+ + Dihydrolipoamide → H+ + NADH + Lipoamide  (cytosol)
   Genes: WP_007786533.1
Subsystem: TCA cycle

1. Pyruvate dehydrogenase (lipoamide), EC 1.2.4.1
   H+ + Pyruvate + Lipoamide → CO2 + S-Acetyldihydrolipoamide  (cytosol)
2. Pyruvate dehydrogenase (dihydrolipoamide) reversible, EC 2.3.1.12
   CoA + S-Acetyldihydrolipoamide ⇌ Acetyl-CoA + Dihydrolipoamide  (cytosol)
Subsystem: Gluconeogenesis

1. PLIPA1E160, EC 3.1.1.32
   H2O + Phosphatidylethanolamine (dihexadecanoyl, n-C16:0) → 2-Acyl-sn-glycero-3-phosphoethanolamine (n-C16:0) + H+ + Hexadecanoate (n-C16:0)  (cytosol)
2. PLIPA1E180, EC 3.1.1.32
   H2O + Phosphatidylethanolamine (dioctadecanoyl, n-C18:0) → 2-Acyl-sn-glycero-3-phosphoethanolamine (n-C18:0) + H+ + Octadecanoate (n-C18:0)  (cytosol)
Subsystem: Fatty Acid Metabolism

1. Propionyl-CoA carboxylase, EC 6.4.1.3
   ATP + Bicarbonate + Propanoyl-CoA → ADP + H+ + (S)-Methylmalonyl-CoA + Phosphate  (cytosol)
   Genes: WP_007780303.1
Subsystem: Propanoate metabolism

1. Phosphoribosylaminoimidazole synthetase, EC 6.3.3.1
   ATP + 2-(Formamido)-N1-(5-phospho-D-ribosyl)acetamidine → ADP + 5-amino-1-(5-phospho-D-ribosyl)imidazole + H+ + Phosphate  (cytosol)
   Genes: WP_007779275.1
Subsystem: Nucleotides and nucleic acids

1. Raffinose hydrolyzing enzyme, EC 3.2.1.26
   H2O + Raffinose → D-Fructose + Melibiose  (cytosol)
   Genes: WP_007781033.1
Subsystem: Raffinose Metabolism

1. Serine-pyruvate aminotransferase, EC 2.6.1.51
   Pyruvate + L-Serine ⇌ L-Alanine + Hydroxypyruvate  (cytosol)
   Genes: WP_007779517.1
Subsystem: Alanine, aspartate and glutamate metabolism

1. Succinate transport via ABC system
   ATP [cytosol] + H2O [cytosol] + Succinate [extracellular space] → ADP [cytosol] + H+ [cytosol] + Phosphate [cytosol] + Succinate [cytosol]
   Genes: WP_007781613.1
Subsystem: SUCC transport

1. Sucrose transport in via ABC transport
   ATP [cytosol] + H2O [cytosol] + Sucrose [extracellular space] → ADP [cytosol] + H+ [cytosol] + Phosphate [cytosol] + Sucrose [cytosol]
Subsystem: SUC transport

1. DTDP-4-dehydrorhamnose reductase, EC 1.1.1.133
   DTDP-L-rhamnose + NADP+ ⇌ DTDP-4-dehydro-6-deoxy-L-mannose + H+ + NADPH  (cytosol)
   Genes: WP_007778651.1
Subsystem: Lipopolysaccharide biosynthesis

1. UDP-N-acetyl-D-glucosamine 2-epimerase (Hydrolysis), EC 5.1.3.7
   H2O + UDP-N-acetyl-D-glucosamine → N-Acetyl-D-mannosamine + H+ + UDP  (cytosol)
   Genes: WP_007778681.1 or WP_007787196.1 or WP_083842273.1
Subsystem: Aminosugar metabolism